Dimethylallyl diphosphate biosynthesis in Bizionia myxarmorum

Class: Isoprenoid biosynthesis. Proteins placed by automatic annotation (unreviewed entries).

Other members. Genes: ES674_09380 (A0A5D0R6G3)
